Pathway: Cytoskeleton in muscle cells - Esox lucius (northern pike)
KEGG pathway els04820
Organism: Esox lucius (northern pike) (Eukaryotes > Animals > Fishes > other Teleostei)
Derived from the reference map by orthology, which does not show that the pathway is active here.
Class: Cellular Processes > Cell motility

Genes:
- ampd2b (105013494): AMP deaminase 2 isoform X1 [K01490; EC 3.5.4.6]
- 105016395: sodium/potassium-transporting ATPase subunit alpha-1 [K01539; EC 7.2.2.13]
- 105019473: sodium/potassium-transporting ATPase subunit alpha-1 [K01539; EC 7.2.2.13]
- atp1a1a.1 (105019783): sodium/potassium-transporting ATPase subunit alpha-1 [K01539; EC 7.2.2.13]
- 105019784: sodium/potassium-transporting ATPase subunit alpha-1 [K01539; EC 7.2.2.13]
- 105019842: sodium/potassium-transporting ATPase subunit alpha-1 [K01539; EC 7.2.2.13]
- 105020902: sodium/potassium-transporting ATPase subunit alpha-1 [K01539; EC 7.2.2.13]
- 105024506: sodium/potassium-transporting ATPase subunit alpha-1 [K01539; EC 7.2.2.13]
- atp1a2a (105024552): sodium/potassium-transporting ATPase subunit alpha-2 [K01539; EC 7.2.2.13]
- 105028252: sodium/potassium-transporting ATPase subunit alpha-3 isoform X1 [K01539; EC 7.2.2.13]
- atp1a3a (105028600): sodium/potassium-transporting ATPase subunit alpha-3 [K01539; EC 7.2.2.13]
- atp1b2a (105008587): sodium/potassium-transporting ATPase subunit beta-2-like [K01540]
- atp1b1a (105011329): sodium/potassium-transporting ATPase subunit beta-1 [K01540]
- 105019706: sodium/potassium-transporting ATPase subunit beta-233-like [K01540]
- atp1b2b (105023914): sodium/potassium-transporting ATPase subunit beta-2 isoform X1 [K01540]
- atp1b3 (105024980): sodium/potassium-transporting ATPase subunit beta-3 [K01540]
- atp1b4 (105025556): protein ATP1B4 [K01540]
- atp1b3b (105026800): sodium/potassium-transporting ATPase subunit beta-3 [K01540]
- eno3 (105006402): beta-enolase [K01689; EC 4.2.1.11]
- eno1b (105016883): enolase [K01689; EC 4.2.1.11]
- eno2 (105025849): gamma-enolase [K01689; EC 4.2.1.11]
- 105029963: gamma-enolase [K01689; EC 4.2.1.11]
- eno1a (105030450): enolase isoform X1 [K01689; EC 4.2.1.11]
- 105010587: formin-2 [K02184]
- fmn2b (105025291): formin-2 isoform X1 [K02184]
- daam1b (105017644): disheveled-associated activator of morphogenesis 1 isoform X1 [K04512]
- daam1a (105030884): disheveled-associated activator of morphogenesis 1 isoform X1 [K04512]
- thbs2a (105008126): thrombospondin-2 isoform X1 [K04659]
- 105012720: thrombospondin-3b-like [K04659]
- thbs4a (105014275): thrombospondin-4-B isoform X1 [K04659]
- 105026310: thrombospondin-2-like [K04659]
- thbs4b (105027924): thrombospondin-4-B [K04659]
- thbs3a (105028482): thrombospondin-3 [K04659]
- comp (105029306): thrombospondin-4 isoform X1 [K04659]
- dcn (105020390): decorin [K04660]
- lama2 (105017913): laminin, alpha 1/2 [K05637]
- lama1 (105025738): laminin, alpha 1/2 [K05637]
- 105012846: actin, non-muscle 6.2 [K05692]
- actb1 (105029642): actin, cytoplasmic 2 [K05692]
- actb2 (105031069): actin, cytoplasmic 1 [K05692]
- 105010680: vinculin isoform X2 [K05700]
- vclb (105027398): vinculin isoform X1 [K05700]
- fn1b (105019714): fibronectin isoform X1 [K05717]
- 105030358: fibronectin [K05717]
- 105017753: integrin beta-1 isoform X1 [K05719]
- itgb1a (105019428): integrin beta-1 isoform X1 [K05719]
- myl1 (105008496): myosin light chain 1, skeletal muscle isoform [K05738]
- diaph1 (105025226): protein diaphanous homolog 1 isoform X1 [K05740]
- diaph2 (105025903): protein diaphanous homolog 2 isoform X1 [K05741]
- 105020029: protein diaphanous homolog 3 isoform X1 [K05745]
- tnnc1b (105026933): troponin C, slow skeletal and cardiac muscles [K05865]
- tnnc1a (105029133): troponin C type 1 (slow) [K05865]
- sptan1 (105030819): spectrin alpha chain, non-erythrocytic 1 isoform X7 [K06114]
- 105006131: spectrin beta chain, non-erythrocytic 1 isoform X1 [K06115]
- sptbn1 (105010452): spectrin beta chain, non-erythrocytic 1 isoform X1 [K06115]
- sptbn4a (105010986): spectrin beta chain, non-erythrocytic 4 [K06115]
- sptbn4 (105023069): spectrin beta chain, non-erythrocytic 4 isoform X3 [K06115]
- sptbn5 (105023624): spectrin beta chain, non-erythrocytic 5 isoform X1 [K06115]
- col1a1a (105005744): collagen alpha-1(I) chain [K06236]
- col1a1b (105021174): collagen alpha-1(I) chain [K06236]
- col1a2 (105022787): collagen alpha-2(I) chain isoform X1 [K06236]
- 105006887: collagen alpha-5(IV) chain [K06237]
- col4a3 (105008843): collagen alpha-5(IV) chain isoform X1 [K06237]
- col4a1 (105016498): collagen alpha-1(IV) chain isoform X1 [K06237]
- col4a2 (105016513): collagen alpha-2(IV) chain isoform X1 [K06237]
- 105025016: collagen alpha-4(IV) chain [K06237]
- col4a5 (105030863): collagen alpha-5(IV) chain isoform X2 [K06237]
- col4a4 (105031183): collagen alpha-4(IV) chain isoform X1 [K06237]
- col4a6 (105031453): collagen alpha-6(IV) chain isoform X1 [K06237]
- 105006529: collagen alpha-1(VI) chain [K06238]
- col6a2 (105007837): collagen alpha-2(VI) chain isoform X1 [K06238]
- col6a3 (105008273): collagen alpha-3(VI) chain isoform X6 [K06238]
- col6a1 (105009021): collagen alpha-1(VI) chain [K06238]
- 105016543: collagen alpha-2(VI) chain isoform X1 [K06238]
- 105029876: collagen alpha-2(VI) chain [K06238]
- col6a4a (105031042): collagen alpha-6(VI) chain [K06238]
- 105031043: collagen alpha-6(VI) chain isoform X1 [K06238]
- 106024811: collagen alpha-6(VI) chain-like [K06238]
- agrn (105013931): agrin [K06254]
- hspg2 (105028690): basement membrane-specific heparan sulfate proteoglycan core protein [K06255]
- dag1 (105027179): dystroglycan 1 [K06265]
- 105030111: dystroglycan 1 [K06265]
- zyx (105019059): zyxin [K06273]
- itga2b (105023367): integrin alpha-IIb isoform X1 [K06476]
- itga1 (105026687): integrin alpha-1 isoform X1 [K06480]
- itga2.2 (105014941): integrin alpha-2 isoform X4 [K06481]
- 105013108: integrin alpha-3 [K06482]
- itga3b (105024523): integrin alpha-3 [K06482]
- 105006671: integrin alpha-4 isoform X2 [K06483]
- itga4 (105016345): integrin alpha-4 [K06483]
- itga5 (105022289): integrin alpha-5 [K06484]
- 105024782: integrin alpha-5 isoform X1 [K06484]
- 105007213: integrin alpha-6 isoform X1 [K06485]
- 105007219: integrin alpha-6 [K06485]
- itga6a (105016202): integrin alpha-6 isoform X2 [K06485]
- itgav (105027294): integrin alpha-V isoform X1 [K06487]
- 105006835: integrin beta-3 [K06493]
- itgb3a (105013321): integrin beta-3 [K06493]
- itgb4 (105023024): integrin beta-4 isoform X1 [K06525]
- itga7 (105006268): integrin alpha 7 [K06583]
- itga8 (105028485): integrin alpha 8 [K06584]
- itga9 (105029045): integrin alpha 9 [K06585]
- itga10 (105018979): integrin alpha 10 [K06586]
- itga11a (105013950): integrin alpha-11 isoform X1 [K06587]
- itgb5 (105016113): integrin beta-5 isoform X1 [K06588]
- itgb6 (105019946): integrin beta 6 [K06589]
- 105023843: integrin beta-7 isoform X2 [K06590]
- itgb8 (105012465): integrin beta 8 [K06591]
- fbn1 (105022664): fibrillin-1 isoform X1 [K06825]
- 105018752: desmocollin 2 [K07601]
- 105010334: vimentin A2 [K07606]
- vimr1 (105023534): vimentin-like [K07606]
- vim (105027106): vimentin [K07606]
- ngs (105017703): glial fibrillary acidic protein isoform X3 [K07610]
- 105019949: desmin [K07610]
- zgc:172323 (105028976): desmin isoform X1 [K07610]
- desma (105030351): desmin isoform X1 [K07610]
- lmnl3 (105014640): lamin-L(III)-like isoform X2 [K07611]
- lmnb1 (105021752): lamin-B1 [K07611]
- lmnb2 (105031382): lamin-B2 [K07611]
- bgnb (105006929): biglycan [K08118]
- zgc:113232 (105019248): collagen alpha-1(I) chain [K08131]
- capn3b (105015344): calpain-3 isoform X1 [K08573; EC 3.4.22.54]
- capn3a (105015896): calpain-3 isoform X5 [K08573; EC 3.4.22.54]
- 105005841: ankyrin-2 isoform X1 [K09255]
- ank2b (105020772): ankyrin-2 isoform X1 [K09255]
- ank3a (105010543): ankyrin-3-like isoform X1 [K09259]
- ank3b (105026311): ankyrin-3 isoform X35 [K09259]
- 105019170: tropomyosin alpha-3 chain isoform X1 [K09290]
- csrp2 (105020325): cysteine and glycine-rich protein [K09377]
- csrp1b (105027253): cysteine and glycine-rich protein [K09377]
- csrp3 (105028423): cysteine and glycine-rich protein [K09377]
- myl2a (105017044): myosin regulatory light chain 2, ventricular/cardiac muscle isoform [K10351]
- myh11a (105012223): myosin-11 isoform X1 [K10352]
- 105012284: myosin-10 isoform X1 [K10352]
- 105012288: myosin-9 isoform X1 [K10352]
- 105013423: myosin-10 isoform X1 [K10352]
- myh9b (105028352): myosin-9 isoform X1 [K10352]
- 105013990: F-actin-capping protein subunit alpha-1 isoform X1 [K10364]
- 105023680: F-actin-capping protein subunit alpha-1 [K10364]
- capza2 (105029521): F-actin-capping protein subunit alpha-2 [K10364]
- capzb (105017119): F-actin-capping protein subunit beta isoform X1 [K10365]
- dmd (105022562): dystrophin isoform X1 [K10366]
- tmod1 (105022905): tropomodulin-1 isoform X1 [K10370]
- tmod2 (105025330): tropomodulin-3 [K10370]
- tmod4 (105031248): tropomodulin-4 [K10370]
- 105020362: troponin I, slow skeletal muscle [K10371]
- 105021835: troponin I, slow skeletal muscle-like [K10371]
- 105021836: troponin I, slow skeletal muscle-like [K10371]
- tnni1c (105022208): troponin I, slow skeletal muscle [K10371]
- tnni1b (105027252): troponin I, slow skeletal muscle [K10371]
- tnnt1 (105009793): troponin T, slow skeletal muscle isoform X1 [K10372]
- tnnt1 (105030630): troponin T, slow skeletal muscle isoform X1 [K10372]
- 114828652: troponin T, slow skeletal muscle-like isoform X2 [K10372]
- 114840404: troponin T, slow skeletal muscle-like [K10372]
- tpm3 (105012731): tropomyosin alpha-3 chain isoform X1 [K10373]
- tpma (105022630): tropomyosin alpha-1 chain isoform X1 [K10373]
- tpm1 (105025692): tropomyosin alpha-1 chain isoform X1 [K10373]
- tpm2 (105021719): tropomyosin alpha-1 chain isoform X1 [K10374]
- tpm4a (105011474): tropomyosin alpha-4 chain isoform X1 [K10375]
- tpm4b (105022485): tropomyosin alpha-1 chain isoform X1 [K10375]
- 105011942: desmoplakin-like isoform X1 [K10381]
- dspa (105013915): desmoplakin isoform X1 [K10381]
- plecb (105005886): plectin isoform X9 [K10388]
- pleca (105030917): plectin isoform X2 [K10388]
- trim54 (105017761): tripartite motif-containing protein 54 [K10653]
- trim55a (105007403): tripartite motif-containing protein 55 isoform X1 [K10654]
- tnnc2 (105013748): troponin C, skeletal muscle [K12042]
- 105013789: troponin C, skeletal muscle [K12042]
- 105026486: troponin I, fast skeletal muscle-like [K12043]
- 105026513: troponin I, fast skeletal muscle-like [K12043]
- tnni2a.2 (105028879): troponin I, fast skeletal muscle [K12043]
- 105028881: troponin I, fast skeletal muscle [K12043]
- 105028882: troponin I, fast skeletal muscle isoform X1 [K12043]
- 105028883: troponin I, fast skeletal muscle-like [K12043]
- 105028884: troponin I, fast skeletal muscle-like [K12043]
- 105028885: troponin I, fast skeletal muscle-like [K12043]
- 105028886: troponin I, fast skeletal muscle [K12043]
- 105028894: troponin I, fast skeletal muscle-like [K12043]
- tnnt2a (105009439): troponin T, cardiac muscle isoforms isoform X2 [K12045]
- tnnt2d (105021837): troponin T, cardiac muscle isoforms [K12045]
- tnnt2b (105027251): troponin T, cardiac muscle isoform X1 [K12045]
- 105029073: troponin T, cardiac muscle-like isoform X1 [K12045]
- 105026489: troponin T, fast skeletal muscle isoforms isoform X1 [K12046]
- tnnt3a (105028890): troponin T, fast skeletal muscle isoforms-like isoform X6 [K12046]
- actc1 (105015494): actin, alpha cardiac muscle 1 [K12314]
- 105015666: actin, alpha cardiac-like [K12314]
- 105017577: actin, alpha cardiac muscle 1 [K12314]
- acte1 (105018274): actin, alpha cardiac muscle 1 [K12314]
- acta1b (105021204): actin, alpha cardiac [K12314]
- acta1a (105021500): actin, alpha cardiac [K12314]
- actc1a (105024319): actin, alpha cardiac isoform X1 [K12314]
- mybpc1 (105030152): myosin-binding protein C, slow-type isoform X1 [K12557]
- mybpc2a (105012941): myosin-binding protein C, fast-type isoform X1 [K12558]
- mybpc2b (105030820): myosin-binding protein C, fast-type isoform X1 [K12558]
- sgcd (105011139): delta-sarcoglycan [K12563]
- sgcg (105019105): gamma-sarcoglycan [K12564]
- sgca (105021175): alpha-sarcoglycan [K12565]
- sgcb (105011826): beta-sarcoglycan [K12566]
- ttn.2 (105005730): titin [K12567; EC 2.7.11.1]
- ttn.1 (105030839): titin [K12567; EC 2.7.11.1]
- mybpc3 (105022248): myosin-binding protein C, cardiac-type [K12568]
- emd (105013489): emerin [K12569]
- 105007923: lamin-A isoform X1 [K12641]
- lmna (105031464): lamin [K12641]
- 114835031: lamin-A-like isoform X1 [K12641]
- pkp2 (105005927): plakophilin 2 [K12642]
- myl13 (105019866): myosin light chain 1, cardiac muscle [K12749]
- myl4 (105023360): myosin light chain 4 [K12750]
- myl7 (105014409): myosin regulatory light chain 2, atrial isoform [K12754]
- myl9b (105016743): myosin regulatory light polypeptide 9 [K12755]
- mylpfa (105012967): myosin regulatory light chain 2, skeletal muscle isoform [K12758]
- mylpfb (105030207): myosin regulatory light chain 2, skeletal muscle isoform [K12758]
- elna (105030715): elastin [K14211]
- fhl1b (105029572): four and a half LIM domains protein 1 [K14365]
- fhl1a (105031576): four and a half LIM domains protein 1 [K14365]
- fhl2a (105016579): four and a half LIM domains protein 2 [K14380]
- 105022092: four and a half LIM domains protein 2 [K14380]
- sdc2 (105012764): syndecan-2-A precursor [K16336]
- 105018894: syndecan-2 [K16336]
- sdc3 (105012520): syndecan 3 [K16337]
- 105015354: syndecan-4-like [K16338]
- 105015675: thrombospondin-1-like [K16857]
- thbs1b (105024329): thrombospondin-1 [K16857]
- obscnb (105020194): obscurin isoform X1 [K17531; EC 2.7.11.1]
- obscna (105030875): obscurin [K17531; EC 2.7.11.1]
- 105008681: myosin-7 isoform X1 [K17751]
- 105009935: myosin-6 isoform X1 [K17751]
- 105019489: myosin-7-like [K17751]
- 105019511: myosin-6 [K17751]
- 105019649: myosin-7 [K17751]
- 105029872: myosin-7 [K17751]
- 106023710: myosin-6-like [K17751]
- neb (105016141): nebulin [K18267]
- syne1b (105015388): nesprin-1 isoform X1 [K19326]
- 105017653: nesprin-2 [K19346]
- 105006375: SUN domain-containing protein 3-like [K19347]
- 105012873: SUN domain-containing protein 1 isoform X1 [K19347]
- lbr (105017775): Delta14-sterol reductase (lamin-B receptor) [K19532; EC 1.3.1.70]
- col11a2 (105005659): collagen alpha-2(XI) chain isoform X1 [K19721]
- 105005814: collagen alpha-2(V) chain [K19721]
- col24a1 (105008070): collagen alpha-1(XXIV) chain isoform X1 [K19721]
- col27a1b (105014073): collagen alpha-1(XXVII) chain isoform X2 [K19721]
- si:dkey-61l1.4 (105014226): collagen alpha-1(I) chain isoform X1 [K19721]
- si:ch211-196i2.1 (105014925): collagen alpha-1(I) chain isoform X1 [K19721]
- col5a1 (105015257): collagen alpha-1(XI) chain isoform X1 [K19721]
- col5a2a (105018744): collagen alpha-2(V) chain isoform X1 [K19721]
- col11a1a (105022600): collagen alpha-1(XI) chain isoform X1 [K19721]
- si:dkey-21p1.3 (105026384): collagen alpha-1(I) chain [K19721]
- 105027471: collagen alpha-1(XI) chain [K19721]
- col5a3a (105028439): collagen alpha-1(XI) chain isoform X1 [K19721]
- 105030448: collagen alpha-1(XI) chain-like [K19721]
- 114839646: collagen alpha-1(XXIV) chain-like [K19721]
- pdlim7 (105027902): PDZ and LIM domain protein 7 isoform X1 [K19867]
- myot (105027307): myotilin isoform X1 [K19875]
- tcap (105013324): telethonin [K19879]
- zmp:0000000930 (105019149): telethonin [K19879]
- actn2b (105010553): alpha-actinin-2 [K21073]
- actn3b (105026772): alpha-actinin-3 isoform X1 [K21073]
- actn3a (105030040): alpha-actinin-3 [K21073]
- 106024331: alpha-actinin-2 isoform X1 [K21073]
- 105008388: ankyrin repeat domain-containing protein 1 [K21433]
- 105025154: ankyrin repeat domain-containing protein 1 isoform X1 [K21433]
- syne3 (105015528): nesprin-3 [K21761]
- mypn (105028639): myopalladin isoform X2 [K22028]
- lmod3 (105013728): leiomodin-3 [K22030]
- lmod2a (105018612): leiomodin-2-like [K22030]
- lmod2b (105020140): leiomodin-2 [K22030]
- lmod1a (105022335): leiomodin-1-like [K22030]
- lmod1b (105023690): leiomodin-1 [K22030]
- sspn (105022140): sarcospan [K22194]
- fbn3 (105011494): fibrillin-2 [K23342]
- fbn2 (105024021): fibrillin-2 [K23342]
- pdlim2 (105014251): PDZ and LIM domain protein 1/2/3/4 [K23353]
- pdlim3a (105022863): PDZ and LIM domain protein 1/2/3/4 [K23353]
- pdlim3b (105026670): PDZ and LIM domain protein 1/2/3/4 [K23353]
- pdlim4 (105028256): PDZ and LIM domain protein 1/2/3/4 [K23353]
- pdlim1 (105028652): PDZ and LIM domain protein 1/2/3/4 [K23353]
- sptbn2 (105027840): spectrin beta chain, non-erythrocytic 1 isoform X1 [K23932]
- fmnl1b (105007622): formin-like protein 1 isoform X1 [K23957]
- fmnl3 (105008047): formin-like protein 3 isoform X2 [K23957]
- fmnl1a (105013203): formin-like protein 1 [K23957]
- fmnl2b (105019757): formin-like protein 2 isoform X1 [K23957]
- fmnl2a (105022493): formin-like protein 2 isoform X1 [K23957]
- inf2 (105015654): inverted formin-2 isoform X5 [K23958]
- snta1 (105029321): alpha-syntrophin [K24063]
- sntb1 (105016534): beta-syntrophin [K24064]
- sntb2 (105018558): beta-syntrophin [K24064]
- 105022106: synaptopodin-2 [K24066]
- 105007896: myosin heavy chain, fast skeletal muscle-like isoform X1 [K24220]
- 105008793: myosin heavy chain, fast skeletal muscle-like [K24220]
- 105009061: myosin heavy chain, fast skeletal muscle-like [K24220]
- 105009107: myosin heavy chain, fast skeletal muscle-like [K24220]
- 105009108: myosin heavy chain, fast skeletal muscle-like [K24220]
- 105009779: myosin heavy chain, fast skeletal muscle-like [K24220]
- 105010233: myosin heavy chain, fast skeletal muscle-like [K24220]
- 105010275: myosin heavy chain, fast skeletal muscle-like [K24220]
- 105014533: myosin heavy chain, fast skeletal muscle [K24220]
- 105015830: myosin heavy chain, fast skeletal muscle-like [K24220]
- 105016873: myosin heavy chain, fast skeletal muscle [K24220]
- 105016874: myosin heavy chain, fast skeletal muscle-like [K24220]
- 105016875: myosin heavy chain, fast skeletal muscle [K24220]
- myh7ba (105017354): myosin-7 isoform X1 [K24220]
- 105022995: myosin-7 isoform X1 [K24220]
- 105023009: myosin heavy chain, fast skeletal muscle [K24220]
- 105025170: myosin heavy chain, fast skeletal muscle [K24220]
- 105027491: myosin heavy chain, fast skeletal muscle-like [K24220]
- 105027492: myosin heavy chain, fast skeletal muscle-like isoform X2 [K24220]
- 105027494: myosin heavy chain, fast skeletal muscle-like [K24220]
- 105030495: myosin heavy chain, fast skeletal muscle-like [K24220]
- 105030654: myosin heavy chain, fast skeletal muscle [K24220]
- 106024246: myosin heavy chain, fast skeletal muscle-like [K24220]
- 106024837: myosin heavy chain, fast skeletal muscle-like [K24220]
- 114828656: myosin heavy chain, fast skeletal muscle-like [K24220]
- 114829911: myosin heavy chain, fast skeletal muscle-like [K24220]
- 114838123: myosin heavy chain, fast skeletal muscle-like [K24220]
- 114839774: myosin heavy chain, fast skeletal muscle-like isoform X1 [K24220]
- fhl3b (105012576): four and a half LIM domains protein 3 [K24414]
- fhl3a (105019300): four and a half LIM domains protein 3 [K24414]
- nrap (105026235): nebulin-related-anchoring protein [K24421]
- myom3 (105019287): myomesin-3 [K24495]
- 105019564: LIM zinc-binding domain-containing Nebulette isoform X19 [K25865]
- myoz1a (105005756): myozenin-1 [K26050]
- myoz1b (105005974): myozenin-1 isoform X1 [K26050]
- 105022103: myozenin-2-like isoform X2 [K26050]
- 105024901: myozenin-2 [K26050]
- 105025831: myozenin-2-like [K26050]
- myoz2b (105028909): myozenin-2 [K26050]
- dtna (105019448): dystrobrevin alpha [K26998]
- sgce (105022784): epsilon-sarcoglycan [K27061]
- 105020792: zeta-sarcoglycan [K27062]
- sgcz (105021021): zeta-sarcoglycan [K27062]
- 105006907: creatine kinase M-type [K27382; EC 2.7.3.2]
- 105006908: creatine kinase M-type [K27382; EC 2.7.3.2]
- ckmb (105012696): creatine kinase M-type [K27382; EC 2.7.3.2]
- zgc:172076 (105026843): creatine kinase M-type [K27382; EC 2.7.3.2]
- flnc (105021804): filamin-C isoform X1 [K27393]
- tmem43 (105016854): transmembrane protein 43 [K27488]
